A KEGG organism pathway
Organism: Comamonas serinivorans (Prokaryotes > Bacteria > Betaproteobacteria > Comamonas)
Projected from a reference pathway through KEGG orthologs, so not all of it need apply to this organism.

## Interactions and regulation (reference wiring, genes placed by orthology)
* CCO03_12170 [penP] inhibits beta-Lactam antibiotics.
* beta-Lactam antibiotics inhibits CCO03_10670 [mrcA]/CCO03_16195 [mrcA], CCO03_01545 [mrdA], CCO03_17575 [ftsI] and the complex of CCO03_02520 [acrB] + CCO03_01990 [acrA]/CCO03_02515 [acrA] + CCO03_12550 [tolC] group (CCO03_12550 [tolC], CCO03_04005 [oprM], CCO03_02525 [oprM], CCO03_16580 [oprM], CCO03_01980 [oprM]).

## Genes
* CCO03_06125: beta-N-acetylhexosaminidase [K01207; EC 3.2.1.52]
* CCO03_12170: class A beta-lactamase [K17836; EC 3.5.2.6]
* CCO03_02210: RNA ligase RtcB family protein [K18148]
* CCO03_01990: efflux transporter periplasmic adaptor subunit [K03585]
* CCO03_02515: efflux transporter periplasmic adaptor subunit [K03585]
* CCO03_02520: multidrug efflux RND transporter permease subunit [K18138]
* CCO03_04005: multidrug transporter [K18139]
* CCO03_02525: multidrug transporter [K18139]
* CCO03_16580: hypothetical protein [K18139]
* CCO03_01980: transporter [K18139]
* CCO03_12550: hypothetical protein [K12340]
* CCO03_10670: penicillin-binding protein [K05366; EC 2.4.99.28, 3.4.16.4]
* CCO03_16195: penicillin-binding protein [K05366; EC 2.4.99.28, 3.4.16.4]
* CCO03_01545: penicillin-binding protein 2 [K05515; EC 3.4.16.4]
* CCO03_17575: cell division protein [K03587; EC 3.4.16.4]

This pathway is beta-Lactam resistance - Comamonas serinivorans.
KEGG pathway cser01501
Class: Human Diseases > Drug resistance: antimicrobial
